A KEGG organism pathway
Organism: Cercospora beticola (Eukaryotes > Fungi > Ascomycetes > Dothideomycetes)
Genes are placed on KEGG's reference pathway by orthology. The organism may not use every step.

## Reactions
* 1-Methylxanthine => 1-Methyluric acid. 1-Methylxanthine + H2O + Oxygen <=> 1-Methyluric acid + Hydrogen peroxide (R07942, EC 1.17.3.2). Catalysed by xanthine dehydrogenase/oxidase: CB0940_00089.
* 1,3,7-Trimethyluric acid => 3,6,8-Trimethylallantoin. 1,3,7-Trimethyluric acid + Oxygen + 2 H2O <=> 3,6,8-Trimethylallantoin + CO2 + Hydrogen peroxide (R07981, EC 1.7.3.3). Catalysed by urate oxidase: CB0940_06429.
* 1,7-Dimethylxanthine => 1,7-Dimethyluric acid. 1,7-Dimethylxanthine + Oxygen + H2O <=> 1,7-Dimethyluric acid + Hydrogen peroxide (R07977, EC 1.17.3.2). Catalysed by xanthine dehydrogenase/oxidase: CB0940_00089.
* Theobromine => 3,7-Dimethyluric acid. Theobromine + H2O + Oxygen <=> 3,7-Dimethyluric acid + Hydrogen peroxide (R07978, EC 1.17.3.2). Catalysed by xanthine dehydrogenase/oxidase: CB0940_00089.
* 7-Methylxanthine => 7-Methyluric acid. 7-Methylxanthine + Oxygen + H2O <=> 7-Methyluric acid + Hydrogen peroxide (R07979, EC 1.17.3.2). Catalysed by xanthine dehydrogenase/oxidase: CB0940_00089.

The pathway described above: Caffeine metabolism - Cercospora beticola
KEGG pathway cbet00232
Class: Metabolism > Biosynthesis of other secondary metabolites
